Acetyl-CoA biosynthesis in Mycoplasmopsis phocirhinis

Class: Metabolic intermediate biosynthesis. Proteins placed by automatic annotation (unreviewed entries).

Sub-pathway: acetyl-CoA from acetate
Step 1 of 2: acetate kinase (EC 2.7.2.1). Genes: ackA (EG856_01280, A0A4P6MTA4)
  acetate + ATP = acetyl phosphate + ADP [RHEA:11352]
